MapMan bin: DNA damage response > DNA damage sensing and signalling > DNA damage checkpoint activation > 9-1-1 DNA damage sensor complex > component HUS1
Species: Brassica oleracea
Database: MapMan bin assignment (PLAZA 5.0)
Identifier: 14.1.3.2.3
Parent bin: DNA damage response > DNA damage sensing and signalling > DNA damage checkpoint activation > 9-1-1 DNA damage sensor complex

Genes assigned to this bin (1):
- BolC6t36584H
